Lipids in Rufibacter ruber CCM 8646
Subsystem of EMBL GEMs Rufibacter ruber CCM 8646, a genome-scale metabolic model of Rufibacter ruber CCM 8646. It holds 6 reactions and 6 genes.
The model file names no subsystems; reactions are grouped by the subsystem or pathway that their identifiers have in BiGG, VMH, KEGG or MetaCyc, so a group may be only a fragment of its pathway.

- Acetyl-CoA + Decanoyl CoA <=> 3-Oxododecanoyl-CoA + Coenzyme A in the cytosol. Acetyl CoA C acyltransferase  decanoyl CoA (EC 2.3.1.16), encoded by WP_066832957.1.
- Acetyl-CoA + Dodecanoyl CoA n C120CoA <=> 3-Oxotetradecanoyl-CoA + Coenzyme A in the cytosol. Acetyl CoA C acyltransferase  dodecanoyl CoA, encoded by WP_066832957.1.
- O2 + 2 2-Methylbutanoyl-CoA => 2 H2O + 2 Trans-2-Methylbut-2-enoyl-CoA in the cytosol. Acyl CoA dehydrogenase  2 methylbutnoyl CoA (EC 1.3.99.2), encoded by WP_066832965.1 or WP_066835661.1.
- Nicotinamide adenine dinucleotide + Decanoyl CoA <=> Trans-Dec-2-enoyl-CoA + H+ + Nicotinamide adenine dinucleotide - reduced in the cytosol. Acyl CoA dehydrogenase  decanoyl CoA (EC 1.1.1, 1.3.99.3), encoded by WP_066835661.1 or WP_066837265.1.
- Nicotinamide adenine dinucleotide + Dodecanoyl CoA n C120CoA <=> H+ + Nicotinamide adenine dinucleotide - reduced + Trans Dodec 2 enoyl CoA in the cytosol. Acyl CoA dehydrogenase  dodecanoyl CoA, encoded by WP_066835661.1 or WP_066837265.1.
- Acetyl-CoA + 17 H+ + 6 Malonyl-CoA + 12 Nicotinamide adenine dinucleotide phosphate - reduced => 6 CO2 + 7 Coenzyme A + 5 H2O + 12 Nicotinamide adenine dinucleotide phosphate + Tetradecanoate (n-C14:0) in the cytosol. B-ketoacyl synthetase (n-C14:0) (EC 2.3.1.41), encoded by WP_066830241.1 and WP_066831457.1.

Genes: WP_066832957.1, WP_066832965.1, WP_066835661.1, WP_066837265.1, WP_066830241.1, WP_066831457.1